Organism: Pan troglodytes

Ligands in cell-cell communication lists:
CXCL12: listed by ConnectomeDB2025; inferred from the human pair; PMID 26971834

Receptor: GPR17